MapMan bin: Protein modification > acetylation > NatA N-terminal acetylase complex > catalytic component NAA10
Species: Zostera marina
Database: MapMan bin assignment (PLAZA 5.0)
Identifier: 18.2.1.1
Parent bin: Protein modification > acetylation > NatA N-terminal acetylase complex

Genes assigned to this bin (1):
- Zosma03g16140
